One subsystem of Path2Models BMID000000141755, a genome-scale metabolic model of Vanderwaltozyma polyspora (strain ATCC 22028 / DSM 70294): 39 reactions and 22 genes.
The model assigns no subsystems; reactions are grouped by the KEGG pathway of their KEGG reaction, so a group may be only a fragment of its pathway. Arrows are two-way because the pipeline did not curate directions.

1. L-serine hydro-lyase (adding homocysteine; L-cystathionine-forming), EC 4.2.1.22
   H2O + L-cystathionine dizwitterion <-> homocysteine zwitterion + L-serine  (intracellular)
   Genes: CYS4 [Kpol_1026p13]

2. 5-Methyltetrahydropteroyltri-L-glutamate:L-homocysteine S-methyltransferase, EC 2.1.1.14
   homocysteine zwitterion + 5-methyltetrahydropteroyltri-L-glutamate(4-) <-> tetrahydropteroyltri-L-glutamate(4-) + L-methionine zwitterion  (intracellular)
   Genes: MET6 [Kpol_1030p36]

3. R07396, EC 2.6.1.2, 2.6.1.42, 2.6.1.5, 2.6.1.57, 2.6.1.6, 2.6.1.73
   4-methylthio-2-oxobutanoate + L-glutamate <-> 2-oxoglutarate + L-methionine zwitterion  (intracellular)
   Genes: ARO8 [Kpol_278p2]

4. L-cysteate:2-oxoglutarate aminotransferase, EC 2.6.1.1
   2-oxoglutarate + L-cysteate(1-) <-> 3-sulfonatopyruvate(2-) + L-glutamate  (intracellular)
   Genes: AAT2 [Kpol_1025p18]

5. 3-sulfino-L-alanine:2-oxoglutarate aminotransferase, EC 2.6.1.-, 2.6.1.1
   2-oxoglutarate + 3-sulfino-L-alanine <-> 3-sulfinyl-pyruvate + L-glutamate  (intracellular)
   Genes: AAT2 [Kpol_1025p18]

6. L-Cysteine:2-oxoglutarate aminotransferase, EC 2.6.1.1, 2.6.1.3
   2-oxoglutarate + L-cysteine zwitterion <-> 3-mercaptopyruvate + L-glutamate  (intracellular)
   Genes: AAT2 [Kpol_1025p18]

7. 3-Mercaptopyruvate:cyanide sulfurtransferase, EC 2.8.1.2
   pyruvate + trioxidosulfanidosulfate(1-) <-> 3-mercaptopyruvate + HSO(3)(-)  (intracellular)
   Genes: TUM1 [Kpol_1013p15]

8. L-cysteine:2-oxoglutarate aminotransferase, EC 2.6.1.1
   2-oxoglutarate + L-cysteine zwitterion <-> 3-mercaptopyruvate + glutamate(1-)  (intracellular)
   Genes: AAT2 [Kpol_1025p18]

9. O-acetyl-L-homoserine acetate-lyase (L-homocysteine forming), EC 2.5.1.49
   H(+) + thioredoxin + trioxidosulfanidosulfate(1-) + O-acetyl-L-homoserine zwitterion <-> homocysteine zwitterion + thioredoxin disulfide + acetate + HSO(3)(-)  (intracellular)
   Genes: STR2 [Kpol_1028p80]

10. O3-acetyl-L-serine:hydrogen-sulfide 2-amino-2-carboxyethyltransferase, EC 2.5.1.47, 2.5.1.49, 2.5.1.65, 4.2.99.8
   acetate + L-cysteine zwitterion <-> O-acetyl-L-serine zwitterion + hydrogen sulfide  (intracellular)
   Genes: MCY1 [Kpol_1025p27]

11. O4-succinyl-L-homoserine:hydrogen sulfide S-(3-amino-3-carboxypropyl)transferase, EC 2.5.1.-, 2.5.1.48, 4.2.99.9
   O-succinyl-L-homoserinate(1-) + hydrogen sulfide <-> homocysteine zwitterion + succinate(2-)  (intracellular)
   Genes: STR2 [Kpol_1028p80]

12. S-Adenosyl-L-homocysteine hydrolase, EC 3.3.1.1
   S-adenosyl-L-homocysteine + H2O <-> homocysteine zwitterion + adenosine  (intracellular)
   Genes: SAH1 [Kpol_460p5]

13. S-Adenosyl-L-methionine:L-homocysteine S-methyltransferase, EC 2.1.1.-, 2.1.1.10
   H(+) + S-adenosyl-L-homocysteine + L-methionine zwitterion <-> homocysteine zwitterion + S-adenosyl-L-methionine  (intracellular)
   Genes: MET6 [Kpol_1030p36]

14. S-adenosyl-L-methionine carboxy-lyase [(5-deoxy-5-adenosyl)(3-aminopropyl)methylsulfonium-forming], EC 4.1.1.50
   H(+) + S-adenosyl-L-methionine <-> CO(2) + S-adenosylmethioninaminium  (intracellular)
   Genes: SPE2 [Kpol_543p74]

15. S-adenosylmethioninamine:putrescine 3-aminopropyltransferase, EC 2.5.1.16
   H(+) + spermidine(3+) + 5'-S-methyl-5'-thioadenosine <-> putrescine + S-adenosylmethioninaminium  (intracellular)
   Genes: SPE3 [Kpol_1065p17]

16. S-adenosylmethioninamine:spermidine 3-aminopropyltransferase, EC 2.5.1.16, 2.5.1.22
   H(+) + 5'-S-methyl-5'-thioadenosine + spermine(4+) <-> spermidine(3+) + S-adenosylmethioninaminium  (intracellular)
   Genes: SPE3 [Kpol_1065p17]

17. ATP:L-methionine S-adenosyltransferase, EC 2.5.1.6
   H2O + ATP + L-methionine zwitterion <-> diphosphate(3-) + S-adenosyl-L-methionine + phosphate  (intracellular)
   Genes: Kpol_2000p86

18. 5-Methyltetrahydrofolate:L-homocysteine S-methyltransferase, EC 2.1.1.13, 2.1.1.14
   L-methionine zwitterion + (6S)-5,6,7,8-tetrahydrofolate <-> homocysteine zwitterion + 5-methyltetrahydrofolate(2-)  (intracellular)
   Genes: MET6 [Kpol_1030p36]

19. Trimethylaminoacetate:L-homosysteine S-methyltransferase, EC 2.1.1.5
   homocysteine zwitterion + betaine <-> N,N-dimethylglycine zwitterion + L-methionine zwitterion  (intracellular)
   Genes: MET6 [Kpol_1030p36]

20. L-methionine:oxidized-thioredoxin S-oxidoreductase, EC 1.8.4.13, 1.8.4.14, 1.8.4.5
   thioredoxin + L-methionine S-oxide <-> thioredoxin disulfide + H2O + L-methionine zwitterion  (intracellular)
   Genes: Kpol_1073p21

21. L-Methionine:oxygen oxidoreductase (deaminating), EC 1.4.3.2
   H2O + dioxygen + L-methionine zwitterion <-> NH4(+) + hydrogen peroxide + 4-methylthio-2-oxobutanoate  (intracellular)
   Genes: ARO8 [Kpol_278p2]

22. 1,2-dihydroxy-5-(methylthio)pent-1-en-3-one:oxygen oxidoreductase (formate-forming), EC 1.13.11.54
   H(+) + 4-methylthio-2-oxobutanoate + formate <-> dioxygen + 1,2-dihydroxy-3-keto-5-methylthiopentene  (intracellular)
   Genes: ADI1 [Kpol_370p2]

23. 1,2-dihydroxy-5-(methylthio)pent-1-en-3-one:oxygen oxidoreductase (formate- and CO-forming), EC 1.13.11.53
   H(+) + dioxygen + 1,2-dihydroxy-3-keto-5-methylthiopentene <-> H(+) + 3-(methylthio)propionate + carbon monoxide(1+) + formate  (intracellular)
   Genes: ADI1 [Kpol_370p2]

24. 2-hydroxy-5-(methylthio)-3-oxopent-1-enyl phosphate phosphohydrolase, EC 3.1.3.77, 3.1.3.87
   H2O + 5-(methylsulfanyl)-2,3-dioxopentyl phosphate(2-) <-> H(+) + 1,2-dihydroxy-3-keto-5-methylthiopentene + phosphate  (intracellular)
   Genes: UTR4 [Kpol_1059p21]

25. L-cystathionine cysteine-lyase (deaminating; 2-oxobutanoate-forming), EC 4.4.1.1
   H2O + L-cystathionine dizwitterion <-> NH4(+) + 2-oxobutanoate + L-cysteine zwitterion  (intracellular)
   Genes: CYS3 [Kpol_1044p10]

26. O-Succinyl-L-homoserine succinate-lyase (deaminating; 2-oxobutanoate-forming), EC 2.5.1.48, 4.2.99.9
   H(+) + H2O + O-succinyl-L-homoserinate(1-) <-> 2 H(+) + NH4(+) + 2-oxobutanoate + succinate(2-)  (intracellular)
   Genes: STR2 [Kpol_1028p80]

27. L-Cystine L-Cysteine-lyase (deaminating), EC 4.4.1.1, 4.4.1.8
   H2O + L-cystine zwitterion <-> NH4(+) + pyruvate + 3-disulfanyl-L-alanine zwitterion  (intracellular)
   Genes: CYS3 [Kpol_1044p10]

28. L-Cysteine hydrogen-sulfide-lyase (deaminating; pyruvate-forming), EC 4.1.99.1, 4.4.1.1, 4.4.1.8
   H2O + L-cysteine zwitterion <-> H(+) + NH4(+) + pyruvate + hydrogen sulfide  (intracellular)
   Genes: CYS3 [Kpol_1044p10]

29. O-acetyl-L-homoserine:hydrogen sulfide S-(3-amino-3-carboxypropyl)transferase, EC 2.5.1.49, 4.2.99.10, 4.2.99.8
   O-acetyl-L-homoserine zwitterion + hydrogen sulfide <-> homocysteine zwitterion + acetate  (intracellular)
   Genes: STR2 [Kpol_1028p80]

30. O-Acetyl-L-homoserine succinate-lyase (adding cysteine), EC 2.5.1.48, 2.5.1.49, 4.2.99.9
   H(+) + acetate + L-cystathionine dizwitterion <-> L-cysteine zwitterion + O-acetyl-L-homoserine zwitterion  (intracellular)
   Genes: STR2 [Kpol_1028p80]

31. Acetyl-CoA:L-homoserine O-acetyltransferase, EC 2.3.1.31
   CoA + O-acetyl-L-homoserine zwitterion <-> acetyl-CoA(4-) + L-homoserine zwitterion  (intracellular)
   Genes: MET2 [Kpol_2000p78]

32. L-Homoserine:NAD+ oxidoreductase, EC 1.1.1.3
   H(+) + NADH(2-) + L-aspartate 4-semialdehyde <-> L-homoserine zwitterion + NAD(+)  (intracellular)
   Genes: HOM6 [Kpol_1024p2]

33. L-homoserine:NADP+ oxidoreductase, EC 1.1.1.3
   H(+) + L-aspartate 4-semialdehyde + NADPH <-> L-homoserine zwitterion + NADP(+)  (intracellular)
   Genes: HOM6 [Kpol_1024p2]

34. L-Aspartate-4-semialdehyde:NADP+ oxidoreductase (phosphorylating), EC 1.2.1.11
   H(+) + 4-phosphonato-L-aspartic acid(2-) + NADPH <-> L-aspartate 4-semialdehyde + NADP(+) + phosphate  (intracellular)
   Genes: HOM2 [Kpol_152p2]

35. O-Succinyl-L-homoserine succinate-lyase (adding cysteine), EC 2.5.1.48, 4.2.99.9
   H(+) + succinate(2-) + L-cystathionine dizwitterion <-> L-cysteine zwitterion + O-succinyl-L-homoserinate(1-)  (intracellular)
   Genes: STR2 [Kpol_1028p80]

36. ATP:L-aspartate 4-phosphotransferase, EC 2.7.2.4
   ATP + L-aspartate(1-) <-> 4-phosphonato-L-aspartic acid(2-) + ADP  (intracellular)
   Genes: HOM3 [Kpol_1070p16]

37. S-methyl-5-thio-D-ribulose-1-phosphate hydro-lyase, EC 4.2.1.109
   H2O + 5-(methylsulfanyl)-2,3-dioxopentyl phosphate(2-) <-> S-methyl-5-thio-D-ribulose 1-phosphate(2-)  (intracellular)
   Genes: MDE1 [Kpol_1050p40]

38. 5-Methylthio-5-deoxy-D-ribose-1-phosphate ketol-isomerase, EC 5.3.1.23
   S-methyl-5-thio-alpha-D-ribose 1-phosphate(2-) <-> S-methyl-5-thio-D-ribulose 1-phosphate(2-)  (intracellular)
   Genes: MRI1 [Kpol_359p2]

39. S-methyl-5'-thioadenosine:phosphate S-methyl-5-thio-alpha-D-ribosyl-transferase, EC 2.4.2.28
   adenine + S-methyl-5-thio-alpha-D-ribose 1-phosphate(2-) <-> 5'-S-methyl-5'-thioadenosine + phosphate  (intracellular)
   Genes: MEU1 [Kpol_2002p102]

Subsystem: Cysteine and methionine metabolism